Lysine metabolism in Pseudomonas aeruginosa 2 1 26
Subsystem of AGORA2 Pseudomonas aeruginosa 2 1 26, a genome-scale metabolic model of Pseudomonas aeruginosa 2 1 26, version 2.01. It holds 17 reactions and 15 genes.
Reactions are grouped by the subsystem they have in other AGORA2 strains.

1. 5-Aminopentanamide amidohydrolase (APENTAMAH), EC 3.5.1.30
   5-Aminopentanamide + H2O → 5-Aminopentanoate + Ammonium  (cytoplasm)
   Genes: HMPREF1030_RS10505

2. 5-aminopentanoate:2-oxoglutarate aminotransferase (APTNAT), EC 2.6.1.48
   5-Aminopentanoate + 2-Oxoglutarate ⇌ L-glutamate + 5-Oxopentanoate  (cytoplasm)
   Genes: HMPREF1030_RS24470

3. succinyldiaminopimelate transaminase (SDPTA), EC 2.6.1.17
   2-Oxoglutarate + N-Succinyl-LL-2,6-diaminoheptanedioate ⇌ L-glutamate + N-Succinyl-2-L-amino-6-oxoheptanedioate  (cytoplasm)
   Genes: HMPREF1030_RS10200

4. glutarate-semialdehyde:NAD+ oxidoreductase (OXPTNDH), EC 1.2.1.20
   H2O + NAD+ + 5-Oxopentanoate ⇌ Glutarate + 2 H+ + NADH  (cytoplasm)

5. glutaryl-CoA synthetase (GLCOAS), EC 6.2.1.6
   ATP + CoA + Glutarate → ADP + glutaryl-CoA(5-) + phosphate  (cytoplasm)

6. dihydrodipicolinate synthase (DHDPS), EC 4.3.3.7
   L-Aspartate 4-semialdehyde + Pyruvate → 2,3-Dihydrodipicolinate + 2 H2O + H+  (cytoplasm)
   Genes: HMPREF1030_RS28165 or HMPREF1030_RS24290 or HMPREF1030_RS07540

7. dihydrodipicolinate reductase (NADPH) (DHDPRy), EC 1.3.1.26
   2,3-Dihydrodipicolinate + H+ + NADPH → NADP+ + 2,3,4,5-Tetrahydrodipicolinate  (cytoplasm)
   Genes: HMPREF1030_RS16945

8. 2,3,4,5-Tetrahydrodipicolinate:NAD+ oxidoreductase (THDPOR)
   NAD+ + 2,3,4,5-Tetrahydrodipicolinate ⇌ 2,3-Dihydrodipicolinate + H+ + NADH  (cytoplasm)
   Genes: HMPREF1030_RS16945

9. tetrahydrodipicolinate succinylase (THDPS), EC 2.3.1.117
   H2O + Succinyl-CoA + 2,3,4,5-Tetrahydrodipicolinate → CoA + N-Succinyl-2-L-amino-6-oxoheptanedioate  (cytoplasm)
   Genes: HMPREF1030_RS10165

10. L-2-Amino-6-oxopimelate conversion to 2,3,4,5-Tetrahydrodipicolinate (spontaneous) (L2A6ODs)
   L-2-Amino-6-oxopimelate → H2O + H+ + 2,3,4,5-Tetrahydrodipicolinate  (cytoplasm)

11. L-pipecolate oxidase (1.5.3.7) (LPCOX)
   L-pipecolic acid + O2 → Hydrogen peroxide + H+ + 1-piperideine-6-carboxylate  (cytoplasm)
   Genes: HMPREF1030_RS28265

12. succinyl-diaminopimelate desuccinylase (SDPDS), EC 3.5.1.18
   H2O + N-Succinyl-LL-2,6-diaminoheptanedioate → LL-2,6-Diaminoheptanedioate + Succinate  (cytoplasm)
   Genes: HMPREF1030_RS28980

13. diaminopimelate epimerase (DAPE), EC 5.1.1.7
   LL-2,6-Diaminoheptanedioate ⇌ meso-2,6-Diaminoheptanedioate  (cytoplasm)
   Genes: HMPREF1030_RS19615

14. diaminopimelate decarboxylase (DAPDC), EC 4.1.1.20
   meso-2,6-Diaminoheptanedioate + H+ → CO2 + L-lysine  (cytoplasm)
   Genes: HMPREF1030_RS19610

15. lysine decarboxylase (LYSDC), EC 4.1.1.18
   H+ + L-lysine → 1,5-Diaminopentane + CO2  (cytoplasm)
   Genes: HMPREF1030_RS20530 or HMPREF1030_RS37075 or HMPREF1030_RS22920

16. Cadaverine aminotranferase (DAPAT)
   1,5-Diaminopentane + 2-Oxoglutarate → L-glutamate + H2O + H+ + Piperideine  (cytoplasm)

17. Piperideine dehydrogenase (PPRDNDH), EC 1.5.1
   2 H2O + NAD+ + Piperideine → 5-Aminopentanoate + H+ + NADH  (cytoplasm)

Genes: HMPREF1030_RS10505, HMPREF1030_RS24470, HMPREF1030_RS19610, HMPREF1030_RS19615, HMPREF1030_RS16945, HMPREF1030_RS28165, HMPREF1030_RS24290, HMPREF1030_RS07540, HMPREF1030_RS28265, HMPREF1030_RS20530, HMPREF1030_RS37075, HMPREF1030_RS22920, HMPREF1030_RS28980, HMPREF1030_RS10200, HMPREF1030_RS10165